botryococcenes and methylated squalene biosynthesis in Chlorella ohadii
Subsystem of Chlorella Ohadii GEM (fayazsoleymani/c_ohadii_GEM), a genome-scale metabolic model of Chlorella ohadii. It holds 4 reactions and 2 genes.

1. farnesyl-diphosphate:farnesyl-diphosphate farnesyltransferase;squalene synthase;presqualene diphosphate synthase, EC 2.5.1.103
   2 (2E,6E)-farnesyl diphosphate → presqualene diphosphate + diphosphate  (endoplasmicReticulum)
   Genes: KAI7843282.1

2. squalene synthase;Botryococcus squalene synthase, EC 1.3.1.96
   presqualene diphosphate + H+ + NADPH → squalene + NADP+ + diphosphate  (endoplasmicReticulum)
   Genes: KAI7843282.1

3. triterpene methyltransferase
   squalene + S-adenosyl-L-methionine → 3-methyl-1,2-didehydro-2,3-dihydrosqualene + H+ + S-adenosyl-L-homocysteine  (endoplasmicReticulum)
   Genes: KAI7841432.1

4. triterpene methyltransferase
   3-methyl-1,2-didehydro-2,3-dihydrosqualene + S-adenosyl-L-methionine → 3,22-dimethyl-1,2,23,24-tetradehydro-2,3,22,23-tetrahydrosqualene + H+ + S-adenosyl-L-homocysteine  (endoplasmicReticulum)
   Genes: KAI7841432.1